D-ribose degradation in Streptomyces antioxidans

Class: Carbohydrate metabolism. Proteins placed by automatic annotation (unreviewed entries).

Sub-pathway: D-ribose 5-phosphate from beta-D-ribopyranose
Step 1 of 2: D-ribose pyranase (EC 5.4.99.62). Genes: rbsD (VT50_0227275, A0A1V4CYS1)
  beta-D-ribopyranose = beta-D-ribofuranose [RHEA:25432]
Step 2 of 2: ribokinase (EC 2.7.1.15). Genes: rbsK (VT50_0227280, A0A1V4CYT0)
  D-ribose + ATP = D-ribose 5-phosphate + ADP + H(+) [RHEA:13697]
